superpathway of glyoxylate cycle and fatty acid degradation

Organism: Prunus persica
Source: PpersicaCyc enzyme list, placed on PMN pathways by enzyme name (computationally predicted pathway/genome database)

Identifier: PWY-561
Pathway class: Generation of Precursor Metabolites and Energy
Sub-pathways: glyoxylate cycle; fatty acid β-oxidation II (peroxisome)
Linked pathways: phosphoenolpyruvate -> gluconeogenesis I
Evidence in the reference record: computational

Summary (from the reference record of this pathway):
General Information: This superpathway links the conversion of fatty acids to carbohydrates. The conversion via glyoxylate cycle has been studied primarily in oil seed plants such as castor bean, peanut, sunflower, oilseed rape and the model plant Arabidopsis thaliana where lipids rather than carbohydrates are the major seed storage reserve. In this process fatty acids are converted to soluble carbohydrates, normally sucrose, which is subsequently translocated from lipid storage cells such as seed endosperm to growing seedlings. In some oilseed plants, such as Arabidopsis, which store lipids mainly in cotyledons of embryo instead of in endosperms, the conversion of lipids to sucrose for translocation is less significant. Some evidence suggests that stored lipids are involved in respiration by filling in the TCA cycle with intermediate products of the glyoxylate cycle [PMID 11173291]. At the onset of seed germination, lipids are broken down to fatty acids in the lipid bodies. The derived fatty acids then enter the glyoxysomes, which are specialized form of peroxisomes only present temporarily during seed germination. Within the glyoxysomes, fatty acids are broken down to Acetyl-CoA through fatty acid β-oxidation II (core pathway). Acetyl-CoA then enters the glyoxylate cycle. The net result of the glyoxylate cycle is the conversion of two molecules of acetyl-CoA to one succinate molecule. Succinate is believed to diffuse out of the glyoxysome and is converted to malate in the mitochondrion by sharing some same reactions of the TCA cycle. In the cytosol, malate is further converted to oxaloacetate and enters the gluconeogenesis pathway to produce glucose and ultimately sucrose.

Steps:
1. fumarate + H2O <=> (S)-malate (EC 4.2.1.2; FUMHYDR-RXN)
   enzyme: fumarase C, encoded by Prupe.8G265300
   follows step 13
[fatty acid β-oxidation II (peroxisome)]
2. a 2,3,4-saturated fatty acid + coenzyme A + ATP => a 2,3,4-saturated fatty acyl CoA + diphosphate + AMP (EC 6.2.1; ACYLCOASYN-RXN)
   no enzyme is linked to this step in the database
3. a 2,3,4-saturated fatty acyl CoA + dioxygen => a (2E)-2-enoyl-CoA + hydrogen peroxide (EC 1.3.3.6; RXN-11026)
   enzyme: acyl-CoA oxidase, encoded by Prupe.5G065100, Prupe.6G279200, Prupe.6G181800, Prupe.7G067100, Prupe.3G127000
4. a (2E)-2-enoyl-CoA + H2O <=> a 2,3,4-saturated (3S)-3-hydroxyacyl-CoA (EC 4.2.1.17; ENOYL-COA-HYDRAT-RXN)
   enzyme: enoyl-CoA hydratase, encoded by Prupe.2G207800, Prupe.2G207400, Prupe.7G233700, Prupe.1G133000
5. a 2,3,4-saturated (3S)-3-hydroxyacyl-CoA + NAD+ <=> a 2,3,4-saturated 3-oxoacyl-CoA + NADH + H+ (EC 1.1.1.35; OHACYL-COA-DEHYDROG-RXN)
   enzyme: 3-hydroxyacyl-CoA dehydrogenase, encoded by Prupe.4G177500, Prupe.7G233700, Prupe.1G133000
6. a 2,3,4-saturated 3-oxoacyl-CoA + coenzyme A => a 2,3,4-saturated fatty acyl CoA + acetyl-CoA (EC 2.3.1.16; KETOACYLCOATHIOL-RXN)
   enzyme: Acetyl-CoA C-acyltransferase, encoded by Prupe.1G003300, Prupe.1G567000, Prupe.8G206400
[glyoxylate cycle]
7. acetyl-CoA + H2O + oxaloacetate => citrate + coenzyme A + H+ (EC 2.3.3.3, 2.3.3.16, 2.3.3.1; CITSYN-RXN)
   enzyme: citrate synthase, encoded by Prupe.2G002900, Prupe.3G169400
   follows step 12
8. citrate <=> cis-aconitate + H2O (EC 4.2.1.3; ACONITATEDEHYDR-RXN)
   enzyme: aconitase, encoded by Prupe.7G174800, Prupe.3G217300
9. cis-aconitate + H2O <=> D-threo-isocitrate (EC 4.2.1.3; ACONITATEHYDR-RXN)
   enzyme: aconitase, encoded by Prupe.7G174800, Prupe.3G217300
10. D-threo-isocitrate => glyoxylate + succinate (EC 4.1.3.1; ISOCIT-CLEAV-RXN)
   enzyme: isocitrate lyase, encoded by Prupe.3G219100
11. acetyl-CoA + H2O + glyoxylate => H+ + (S)-malate + coenzyme A (EC 2.3.3.9; MALSYN-RXN)
   enzyme: malate synthase A, encoded by Prupe.5G154600
12. (S)-malate + NAD+ <=> oxaloacetate + NADH + H+ (EC 1.1.1.37; MALATE-DEH-RXN)
   enzyme: malate dehydrogenase, encoded by Prupe.4G170500, Prupe.2G091600, Prupe.6G212400, Prupe.5G194200, Prupe.2G160000, Prupe.2G160200, Prupe.7G221100, Prupe.1G039300, Prupe.3G194400, Prupe.1G445400, Prupe.4G058400, Prupe.8G157300, Prupe.3G059400, Prupe.4G127500
13. an electron-transfer quinone + succinate [in] <=> an electron-transfer quinol + fumarate [in] (EC 1.3.5.1; RXN-14971; location: inner membrane (sensu Gram-negative Bacteria))
   enzyme: succinate dehydrogenase, encoded by Prupe.6G148300, Prupe.5G178000, Prupe.6G183100, Prupe.2G184600, Prupe.6G182900, Prupe.7G153600, Prupe.1G439200, Prupe.3G297900
   follows step 10
14. oxaloacetate + ATP <=> CO2 + phosphoenolpyruvate + ADP (EC 4.1.1.49; PEPCARBOXYKIN-RXN)
   enzyme: phosphoenolpyruvate carboxykinase (ATP), encoded by Prupe.2G328000, Prupe.6G210900, Prupe.6G211000, Prupe.1G541200
   follows step 12

Genes (46): Prupe.8G265300, Prupe.5G065100, Prupe.6G279200, Prupe.6G181800, Prupe.7G067100, Prupe.3G127000, Prupe.2G207800, Prupe.2G207400, Prupe.7G233700, Prupe.1G133000, Prupe.4G177500, Prupe.1G003300, Prupe.1G567000, Prupe.8G206400, Prupe.2G002900, Prupe.3G169400, Prupe.7G174800, Prupe.3G217300, Prupe.3G219100, Prupe.5G154600, Prupe.4G170500, Prupe.2G091600, Prupe.6G212400, Prupe.5G194200, Prupe.2G160000, Prupe.2G160200, Prupe.7G221100, Prupe.1G039300, Prupe.3G194400, Prupe.1G445400, Prupe.4G058400, Prupe.8G157300, Prupe.3G059400, Prupe.4G127500, Prupe.6G148300, Prupe.5G178000, Prupe.6G183100, Prupe.2G184600, Prupe.6G182900, Prupe.7G153600, Prupe.1G439200, Prupe.3G297900, Prupe.2G328000, Prupe.6G210900, Prupe.6G211000, Prupe.1G541200
